Pathway: Histidine metabolism - Vogesella sp. XCS3
KEGG pathway vox00340
Organism: Vogesella sp. XCS3 (Prokaryotes > Bacteria > Betaproteobacteria > Vogesella)
Projected from a reference pathway through KEGG orthologs, so not all of it need apply to this organism.
Only part of this genome's gene assignments is listed here.
Class: Metabolism > Amino acid metabolism

Histidine biosynthesis, PRPP => histidine (module M00026, complete in this genome)
(1) 5-Phospho-alpha-D-ribose 1-diphosphate <=> 1-(5-Phospho-D-ribosyl)-ATP. 1-(5-Phospho-D-ribosyl)-ATP + Diphosphate <=> ATP + 5-Phospho-alpha-D-ribose 1-diphosphate (R01071, EC 2.4.2.17). Catalysed by ATP phosphoribosyltransferase: hisG (LCH97_13980).
(2) 1-(5-Phospho-D-ribosyl)-ATP => Phosphoribosyl-AMP. 1-(5-Phospho-D-ribosyl)-ATP + H2O <=> Phosphoribosyl-AMP + Diphosphate (R04035, EC 3.6.1.31). Catalysed by phosphoribosyl-ATP pyrophosphohydrolase: LCH97_14025.
(3) Phosphoribosyl-AMP => 5-(5-Phospho-D-ribosylaminoformimino)-1-(5-phosphoribosyl)-imidazole-4-carboxamide. Phosphoribosyl-AMP + H2O <=> 5-(5-Phospho-D-ribosylaminoformimino)-1-(5-phosphoribosyl)-imidazole-4-carboxamide (R04037, EC 3.5.4.19). Catalysed by phosphoribosyl-AMP cyclohydrolase: hisI (LCH97_14020).
(4) 5-(5-Phospho-D-ribosylaminoformimino)-1-(5-phosphoribosyl)-imidazole-4-carboxamide <=> N-(5'-Phospho-D-1'-ribulosylformimino)-5-amino-1-(5''-phospho-D-ribosyl)-4-imidazolecarboxamide (R04640, EC 5.3.1.16). Catalysed by phosphoribosylformimino-5-aminoimidazole carboxamide ribotide isomerase: hisA (LCH97_14010).
(5) N-(5'-Phospho-D-1'-ribulosylformimino)-5-amino-1-(5''-phospho-D-ribosyl)-4-imidazolecarboxamide => D-erythro-1-(Imidazol-4-yl)glycerol 3-phosphate. N-(5'-Phospho-D-1'-ribulosylformimino)-5-amino-1-(5''-phospho-D-ribosyl)-4-imidazolecarboxamide + L-Glutamine <=> D-erythro-1-(Imidazol-4-yl)glycerol 3-phosphate + 1-(5'-Phosphoribosyl)-5-amino-4-imidazolecarboxamide + L-Glutamate (R04558, EC 4.3.2.10). Catalysed by imidazole glycerol-phosphate synthase subunit HisF: hisF (LCH97_14015); imidazole glycerol-phosphate synthase subunit HisH: hisH (LCH97_14005).
(6) D-erythro-1-(Imidazol-4-yl)glycerol 3-phosphate => 3-(Imidazol-4-yl)-2-oxopropyl phosphate. D-erythro-1-(Imidazol-4-yl)glycerol 3-phosphate <=> 3-(Imidazol-4-yl)-2-oxopropyl phosphate + H2O (R03457, EC 4.2.1.19). Catalysed by imidazoleglycerol-phosphate dehydratase: hisB (LCH97_14000).
(7) 3-(Imidazol-4-yl)-2-oxopropyl phosphate <=> L-Histidinol phosphate. Reaction R03243.
(8) L-Histidinol phosphate => L-Histidinol. Reaction R03013.
(9) L-Histidinol => L-Histidinal. L-Histidinol + NAD+ <=> L-Histidinal + NADH + H+ (R03012, EC 1.1.1.23). Catalysed by histidinol dehydrogenase: hisD (LCH97_13985).
(10) L-Histidinal => L-Histidine. L-Histidinal + H2O + NAD+ <=> L-Histidine + NADH + H+ (R01163, EC 1.1.1.23). Catalysed by histidinol dehydrogenase: hisD.

Histidine degradation, histidine => N-formiminoglutamate => glutamate (module M00045, complete in this genome)
(1) L-Histidine => Urocanate. L-Histidine <=> Urocanate + Ammonia (R01168, EC 4.3.1.3). Catalysed by histidine ammonia-lyase: hutH (LCH97_12530).
(2) Urocanate => 4-Imidazolone-5-propanoate. Reaction R02914.
(3) 4-Imidazolone-5-propanoate => N-Formimino-L-glutamate. 4-Imidazolone-5-propanoate + H2O <=> N-Formimino-L-glutamate (R02288, EC 3.5.2.7). Catalysed by imidazolonepropionase: hutI (LCH97_12545).
(4) N-Formimino-L-glutamate => N-Formyl-L-glutamate. Reaction R02286.
(5) N-Formyl-L-glutamate => L-Glutamate. Reaction R00525.
  Alternative to steps 4-5: N-Formimino-L-glutamate => L-Glutamate. N-Formimino-L-glutamate + H2O <=> L-Glutamate + Formamide (R02285, EC 3.5.3.8). Catalysed by formiminoglutamase: hutG (LCH97_12540).

Further reactions
  L-Glutamate + L-Cysteine => gamma-L-Glutamyl-L-cysteine. ATP + L-Glutamate + L-Cysteine <=> ADP + Orthophosphate + gamma-L-Glutamyl-L-cysteine (R00894, EC 6.3.2.2). Catalysed by glutamate---cysteine ligase: gshA (LCH97_10365).

Modules complete in this genome
  Histidine biosynthesis, PRPP => histidine (M00026)
  Histidine degradation, histidine => N-formiminoglutamate => glutamate (M00045)
